Gut microbiome atlas model msp_1601: genome-scale metabolic model of unclassified Clostridium (metagenomic species pangenome msp_1601)
An automatically built model of a metagenomic species pangenome from the Human Gut Microbiome Atlas. It has no gene rules.

The model has 1133 reactions, 1164 metabolites and 0 genes. Metabolites by compartment: cytosol 1027, boundary 136, extracellularC 1.
The model file names no subsystems; reactions are grouped by the subsystem or pathway that their identifiers have in BiGG, VMH, KEGG or MetaCyc, so a group may be only a fragment of its pathway.

Subsystems (reactions, genes):
- Reactions with no subsystem: 284, 0
- Transport: 147, 0
- Exchange and demand reactions: 129, 0
- Purine metabolism: 47, 0
- Pyrimidine metabolism: 40, 0
- Fatty acid biosynthesis: 25, 0
- Arginine and proline metabolism: 22, 0
- Cysteine and methionine metabolism: 19, 0
- Porphyrin and chlorophyll metabolism: 18, 0
- Glycolysis / Gluconeogenesis: 17, 0
- Starch and sucrose metabolism: 17, 0
- Galactose metabolism: 17, 0
- Alanine, aspartate and glutamate metabolism: 14, 0
- Amino sugar and nucleotide sugar metabolism: 13, 0
- Lysine biosynthesis: 12, 0
- Phenylalanine, tyrosine and tryptophan biosynthesis: 12, 0
- Pentose phosphate pathway: 12, 0
- Pantothenate and CoA biosynthesis: 11, 0
- Glycine, serine and threonine metabolism: 11, 0
- Pentose and glucuronate interconversions: 11, 0
- One carbon pool by folate: 10, 0
- Terpenoid backbone biosynthesis: 10, 0
- Nicotinate and nicotinamide metabolism: 9, 0
- Thiamine metabolism: 9, 0
- Valine, leucine and isoleucine biosynthesis: 9, 0
- Butanoate metabolism: 9, 0
- Drug metabolism - other enzymes: 9, 0
- Folate biosynthesis: 8, 0
- Glycerolipid metabolism: 7, 0
- Aminoacyl-tRNA biosynthesis: 7, 0
- Nitrogen metabolism: 6, 0
- Pyruvate metabolism: 6, 0
- Glutathione metabolism: 6, 0
- Histidine metabolism: 6, 0
- Chloroalkane and chloroalkene degradation: 6, 0
- Methane metabolism: 5, 0
- Riboflavin metabolism: 5, 0
- Fatty Acid Degradation: 5, 0
- Glyoxylate and dicarboxylate metabolism: 5, 0
- Ubiquinone and other terpenoid-quinone biosynthesis: 5, 0
- Cyanoamino acid metabolism: 5, 0
- Phenylalanine metabolism: 4, 0
- Glycerophospholipid metabolism: 4, 0
- Citrate cycle (TCA cycle): 4, 0
- Valine, leucine and isoleucine degradation: 4, 0
- Tryptophan metabolism: 4, 0
- Peptidoglycan biosynthesis: 4, 0
- Vitamin B6 metabolism: 3, 0
- D-Glutamine and D-glutamate metabolism: 3, 0
- beta-Alanine metabolism: 3, 0
- Sulfur metabolism: 3, 0
- Benzoate degradation: 3, 0
- Sphingolipid metabolism: 3, 0
- Drug metabolism - cytochrome P450: 3, 0
- Streptomycin biosynthesis: 2, 0
- Taurine and hypotaurine metabolism: 2, 0
- D-Alanine metabolism: 2, 0
- Synthesis and degradation of ketone bodies: 2, 0
- Carbon fixation in photosynthetic organisms: 2, 0
- Biotin metabolism: 2, 0
- Propanoate metabolism: 2, 0
- L-idonate degradation: 2, 0
- Fructose and mannose metabolism: 2, 0
- Tyrosine metabolism: 2, 0
- Butirosin and neomycin biosynthesis: 2, 0
- Naphthalene degradation: 2, 0
- adenosylcobalamin biosynthesis II (aerobic): 2, 0
- (aminomethyl)phosphonate degradation: 1, 0
- superoxide radicals degradation: 1, 0
- superpathway of chorismate metabolism: 1, 0
- S-methyl-5-thio-alpha-D-ribose 1-phosphate degradation II: 1, 0
- Fatty acid elongation: 1, 0
- sedoheptulose bisphosphate bypass: 1, 0
- Retinol metabolism: 1, 0
- L-lysine biosynthesis I: 1, 0
- C5-Branched dibasic acid metabolism: 1, 0
- glycocholate metabolism (bacteria): 1, 0
- Ascorbate and aldarate metabolism: 1, 0
- Lysine degradation: 1, 0
- superpathway of seleno-compound metabolism: 1, 0
- lactose degradation II: 1, 0
- Phenylpropanoid biosynthesis: 1, 0
- Caprolactam degradation: 1, 0
- poly(ribitol phosphate) wall teichoic acid biosynthesis I (B. subtilis): 1, 0
- acetyl-CoA fermentation to butanoate II: 1, 0
- Aminobenzoate degradation: 1, 0
- Limonene and pinene degradation: 1, 0
- Biosynthesis of ansamycins: 1, 0
- Metabolism of xenobiotics by cytochrome P450: 1, 0
- formaldehyde oxidation II (glutathione-dependent): 1, 0
- Ether lipid metabolism: 1, 0
- Glycosphingolipid biosynthesis - ganglio series: 1, 0
- UREA CYCLE: 1, 0
- Biosynthesis of unsaturated fatty acids: 1, 0
- Styrene degradation: 1, 0
- superpathway of fatty acid biosynthesis II (plant): 1, 0
- spermine and spermidine degradation I: 1, 0
- superpathway of phospholipid biosynthesis I (bacteria): 1, 0
- Flavone and flavonol biosynthesis: 1, 0
- Selenocompound metabolism: 1, 0
- Phosphonate and phosphinate metabolism: 1, 0
- ketogluconate metabolism: 1, 0
- ATP biosynthesis: 1, 0
- L-leucine degradation I: 1, 0

Biomass reaction Biomass_Bacteria: 54.613 H2O + 59.98 ATP + 0.001787 NAD + 4.5e-05 NADH + 0.000335 NADPH + 0.000112 NADP + 0.000168 CoA + 0.01128 NH3 + 0.000223 FAD + 0.000223 Pyridoxal phosphate + 0.000223 S-Adenosyl-L-methionine + 0.000279 Acetyl-CoA + 0.2557 L-Glutamate + 0.000223 Heme + 0.003008 Mn2+ + 0.5953 Glycine + 0.003008 Zn2+ + 0.4991 L-Alanine + 0.2091 GTP + 0.3334 L-Lysine + 0.2342 L-Aspartate + 0.000223 GSH + 0.00376 Sulfate + 0.2874 L-Arginine + 0.1298 CTP + 0.2557 L-Glutamine + 0.2097 L-Serine + 0.000223 TPP + 0.003008 Cu2+ + 0.1493 L-Methionine + 0.1401 UTP + 0.004512 Ca2+ + 0.05523 L-Tryptophan + 0.18 L-Phenylalanine + 0.134 L-Tyrosine + 3.1e-05 Malonyl-CoA + 9.8e-05 Succinyl-CoA + 0.08899 L-Cysteine + 0.000223 Tetrahydrofolate + 0.004512 Cl- + 0.4378 L-Leucine + 0.02481 dATP + 0.03327 Putrescine + 0.0921 L-Histidine + 0.000223 5-10-Methylenetetrahydrofolate + 0.2148 L-Proline + 0.2342 L-Asparagine + 0.003008 Co2+ + 0.4119 L-Valine + 0.2465 L-Threonine + 0.000223 10-Formyltetrahydrofolate + 0.000223 Chorismate + 0.000223 Riboflavin + 0.02561 dGTP + 0.007519 Mg + 0.006744 Spermidine + 0.2823 L-Isoleucine + 0.000223 5-Methyltetrahydrofolate + 0.02561 dCTP + 0.02481 TTP + 0.000223 Siroheme + 5.5e-05 Bactoprenyl diphosphate + 0.006767 Fe2+ + 0.006767 fe3 + 0.001345 two linked disacharide tripeptide murein units (uncrosslinked, middle of chain) + 0.000605 two disacharide linked murein units, tripeptide crosslinked tetrapeptide (A2pm->D-ala) (middle of chain) + 0.005381 two linked disacharide tetrapeptide murein units (uncrosslinked, middle of chain) + 0.005448 two disacharide linked murein units, tetrapeptide corsslinked tetrapeptide (A2pm->D-ala) (middle of chain) + 0.000673 three disacharide linked murein units (tetrapeptide crosslinked tetrapeptide (A2pm->D-ala) & tetrapeptide corsslinked tetrapeptide (A2pm->D-ala)) (middle of chain) => 59.81 ADP + 58.8062 Phosphate + 0.7498 PPi + 59.81 H+ + Biomass